A KEGG organism pathway
Organism: Desulfovibrio legallii GTC18478
Genes are placed on KEGG's reference pathway by orthology. The organism may not use every step.
Only part of this genome's gene assignments is listed here.

Reactions
Sulfate <=> Adenylyl sulfate. ATP + Sulfate <=> Diphosphate + Adenylyl sulfate (R00529, EC 2.7.7.4). Catalysed by sulfate adenylyltransferase: sat (GTC18478_10160).

Name of this pathway: Sulfur metabolism - Desulfovibrio legallii GTC18478
KEGG pathway dlg00920
Class: Metabolism > Energy metabolism
